Vitamin B2 metabolism in Enterococcus faecalis ERR2230105
Subsystem of AGORA2 Enterococcus faecalis ERR2230105, a genome-scale metabolic model of Enterococcus faecalis ERR2230105, version 2.01. It holds 5 reactions and 5 genes.

- 4 Fe2+ + 4 H+ + O2 => 4 Fe3+ + 2 H2O in the cytosol. Ferroxidase (EC 1.16.3.1), encoded by ERR2230105.contigs.RAST.CDS.1206. MetaNetX MNXR2250.
- ATP + GTP => AMP + Guanosine 3-diphosphate 5-triphosphate + H+ in the cytosol. GTP diphosphokinase (EC 2.7.6.5), encoded by ERR2230105.contigs.RAST.CDS.2237 or ERR2230105.contigs.RAST.CDS.1884. MetaNetX MNXR69192.
- H2O + NMN => phosphate + N-Ribosylnicotinamide in the cytosol. 5-Nucleotidase (dTMP) (EC 3.1.3.35, 3.1.3.5, 3.1.3.89), encoded by ERR2230105.contigs.RAST.CDS.1407. MetaNetX MNXR15016.
- ATP + Riboflavin => ADP + FMN + H+ in the cytosol. Riboflavin Kinase (EC 2.7.1.26), encoded by ERR2230105.contigs.RAST.CDS.1625 and ERR2230105.contigs.RAST.CDS.1625. KEGG R00549; MetaNetX MNXR103429.
- ATP + FMN + H+ => FAD + Diphosphate in the cytosol. FMN Adenylyltransferase (EC 2.7.7.2), encoded by ERR2230105.contigs.RAST.CDS.1625 and ERR2230105.contigs.RAST.CDS.1625. Rhea 17240; KEGG R00161; MetaNetX MNXR95501.